UMP biosynthesis via salvage pathway in Sporothrix schenckii ATCC 58251

Class: Pyrimidine metabolism. Proteins placed by automatic annotation (unreviewed entries).

Sub-pathway: UMP from uridine
Step 1 of 1: uridine/cytidine kinase (EC 2.7.1.48). Genes: HMPREF1624_02057 (U7PYU0)
  cytidine + ATP = CMP + ADP + H(+) [RHEA:24674]
  uridine + ATP = UMP + ADP + H(+) [RHEA:16825]
